Organism: Sphaerisporangium siamense. Proteins placed by automatic annotation (unreviewed entries).

Sub-pathway: dimethylallyl diphosphate from (2E)-4-hydroxy-3-methylbutenyl diphosphate
Step 1 of 1: 4-hydroxy-3-methylbut-2-enyl diphosphate reductase (EC 1.17.7.4). Genes: ispH (BJ982_002419, A0A7W7D5W3)
  isopentenyl diphosphate + 2 oxidized [2Fe-2S]-[ferredoxin] + H2O = (2E)-4-hydroxy-3-methylbut-2-enyl diphosphate + 2 reduced [2Fe-2S]-[ferredoxin] + 2 H(+) [RHEA:24488]
  dimethylallyl diphosphate + 2 oxidized [2Fe-2S]-[ferredoxin] + H2O = (2E)-4-hydroxy-3-methylbut-2-enyl diphosphate + 2 reduced [2Fe-2S]-[ferredoxin] + 2 H(+) [RHEA:24825]

Sub-pathway: dimethylallyl diphosphate from isopentenyl diphosphate
Step 1 of 1: isopentenyl-diphosphate Delta-isomerase (EC 5.3.3.2). Genes: idi (BJ982_001434, A0A7W7D5U8)
  isopentenyl diphosphate = dimethylallyl diphosphate [RHEA:23284]

Pathway: dimethylallyl diphosphate biosynthesis (isoprenoid biosynthesis) in Sphaerisporangium siamense.
